# Riboflavin metabolism - Rubrobacter xylanophilus
KEGG pathway rxy00740
Organism: Rubrobacter xylanophilus (Prokaryotes > Bacteria > Actinomycetota > Rubrobacter)
The steps and any description are KEGG's general ones. This genome's genes are matched to them by orthology.
Class: Metabolism > Metabolism of cofactors and vitamins

Riboflavin biosynthesis, plants and bacteria, GTP => riboflavin/FMN/FAD (module M00125, partly present)
1) GTP => 2,5-Diamino-6-(5-phospho-D-ribosylamino)pyrimidin-4(3H)-one. GTP + 4 H2O <=> Formate + 2,5-Diamino-6-(5-phospho-D-ribosylamino)pyrimidin-4(3H)-one + 2 Orthophosphate (R00425, EC 3.5.4.25). Catalysed by GTP cyclohydrolase II: Rxyl_1780; 3,4-dihydroxy 2-butanone 4-phosphate synthase / GTP cyclohydrolase II: Rxyl_0381, Rxyl_1366.
2) 2,5-Diamino-6-(5-phospho-D-ribosylamino)pyrimidin-4(3H)-one => 5-Amino-6-(5'-phosphoribosylamino)uracil. 2,5-Diamino-6-(5-phospho-D-ribosylamino)pyrimidin-4(3H)-one + H2O <=> 5-Amino-6-(5'-phosphoribosylamino)uracil + Ammonia (R03459, EC 3.5.4.26). Catalysed by diaminohydroxyphosphoribosylaminopyrimidine deaminase / 5-amino-6-(5-phosphoribosylamino)uracil reductase: Rxyl_1364.
3) 5-Amino-6-(5'-phosphoribosylamino)uracil => 5-Amino-6-(5'-phospho-D-ribitylamino)uracil. 5-Amino-6-(5'-phospho-D-ribitylamino)uracil + NADP+ <=> 5-Amino-6-(5'-phosphoribosylamino)uracil + NADPH + H+ (R03458, EC 1.1.1.193). Catalysed by diaminohydroxyphosphoribosylaminopyrimidine deaminase / 5-amino-6-(5-phosphoribosylamino)uracil reductase: Rxyl_1364.
4) 5-Amino-6-(5'-phospho-D-ribitylamino)uracil => 5-Amino-6-(1-D-ribitylamino)uracil. Reaction R07280. No gene is listed for this step.
5) New starting compound: D-Ribulose 5-phosphate => L-3,4-Dihydroxybutan-2-one 4-phosphate. D-Ribulose 5-phosphate <=> L-3,4-Dihydroxybutan-2-one 4-phosphate + Formate (R07281, EC 4.1.99.12). Catalysed by 3,4-dihydroxy 2-butanone 4-phosphate synthase / GTP cyclohydrolase II: Rxyl_0381, Rxyl_1366.
6) 5-Amino-6-(1-D-ribitylamino)uracil + L-3,4-Dihydroxybutan-2-one 4-phosphate => 6,7-Dimethyl-8-(D-ribityl)lumazine. 5-Amino-6-(1-D-ribitylamino)uracil + L-3,4-Dihydroxybutan-2-one 4-phosphate <=> 6,7-Dimethyl-8-(D-ribityl)lumazine + 2 H2O + Orthophosphate (R04457, EC 2.5.1.78). Catalysed by 6,7-dimethyl-8-ribityllumazine synthase: Rxyl_1367.
7) 6,7-Dimethyl-8-(D-ribityl)lumazine => Riboflavin. 2 6,7-Dimethyl-8-(D-ribityl)lumazine <=> Riboflavin + 5-Amino-6-(1-D-ribitylamino)uracil (R00066, EC 2.5.1.9). Catalysed by riboflavin synthase: Rxyl_1365.
8) Riboflavin => FMN. ATP + Riboflavin <=> ADP + FMN (R00549, EC 2.7.1.26). Catalysed by riboflavin kinase / FMN adenylyltransferase: Rxyl_1416.
9) FMN => FAD. ATP + FMN <=> Diphosphate + FAD (R00161, EC 2.7.7.2). Catalysed by riboflavin kinase / FMN adenylyltransferase: Rxyl_1416.

Further reactions
FMN => Reduced FMN. Reduced FMN + NADP+ <=> FMN + NADPH + H+ (R05706, EC 1.5.1.38). Catalysed by FMN reductase: Rxyl_1783.
Dimethylallyl diphosphate => Dimethylallyl phosphate. Dimethylallyl diphosphate + H2O <=> Dimethylallyl phosphate + Orthophosphate (R12896, EC 3.6.1.-). Catalysed by ADP-ribose diphosphatase: Rxyl_2794.
Prenol => Dimethylallyl phosphate. Prenol + ATP <=> Dimethylallyl phosphate + ADP (R12897, EC 2.7.1.-). Catalysed by hydroxyethylthiazole kinase: Rxyl_2790.
